Protein biosynthesis > organelle machinery > mitochondrial ribosome > small ribosomal subunit proteome > component mtRPS4
Setaria viridis, MapMan bin assignment (PLAZA 5.0)

Identifier: 17.7.1.2.3
Parent bin: Protein biosynthesis > organelle machinery > mitochondrial ribosome > small ribosomal subunit proteome

Genes assigned to this bin (2):
- Sevir.7G016205
- Sevir.2G295301
